DNA replication in Rotaria sordida

Class: Genetic information processing. Proteins placed by automatic annotation (unreviewed entries).

Member: ribonucleoside-diphosphate reductase (EC 1.17.4.1). Genes: JXQ802_LOCUS16923 (A0A814KV40), JXQ802_LOCUS16850 (A0A814KVE9), JXQ802_LOCUS47388 (A0A815G128)
  a 2'-deoxyribonucleoside 5'-diphosphate + [thioredoxin]-disulfide + H2O = a ribonucleoside 5'-diphosphate + [thioredoxin]-dithiol [RHEA:23252]
